# Cell wall organisation > cell wall proteins > hydroxyproline-rich glycoprotein activities > proline-rich protein activities

Organism: Solanum lycopersicum
Source: MapMan bin assignment (MapMan store resource 539)

Cell wall organisation > cell wall proteins > hydroxyproline-rich glycoprotein activities > proline-rich protein activities > glycoprotein (1):
- LOC101257107 (protein SEED AND ROOT HAIR PROTECTIVE PROTEIN-like)

Identifier: 21.4.1.2
Parent bin: Cell wall organisation > cell wall proteins > hydroxyproline-rich glycoprotein activities
Child terms with annotated genes: Cell wall organisation > cell wall proteins > hydroxyproline-rich glycoprotein activities > proline-rich protein activities > glycoprotein (1)
